Organism: Brassica napus
Source: PlantRegMap
Method: promoter motif matches that lie in conserved elements or pass the FunTFBS conservation filter

Targets with a functional binding site (FunTFBS) (420):
BnaA01g00440D, BnaA01g01880D, BnaA01g03370D, BnaA01g03380D, BnaA01g08620D, BnaA01g09740D, BnaA01g10880D, BnaA01g13460D, BnaA01g13710D, BnaA01g13720D, BnaA01g18060D, BnaA01g20490D, BnaA01g23090D, BnaA01g26070D, BnaA01g26180D, BnaA01g34710D, BnaA01g37190D, BnaA01g37370D, BnaA02g10350D, BnaA02g10970D, BnaA02g11740D, BnaA02g13100D, BnaA02g17110D, BnaA02g19320D, BnaA02g19700D,
BnaA02g21680D, BnaA02g25110D, BnaA02g27750D, BnaA02g33240D, BnaA02g33910D, BnaA03g02310D, BnaA03g02320D, BnaA03g05320D, BnaA03g07480D, BnaA03g15910D, BnaA03g16200D, BnaA03g17270D, BnaA03g17450D, BnaA03g17980D, BnaA03g18150D, BnaA03g18370D, BnaA03g24730D, BnaA03g24950D, BnaA03g25780D, BnaA03g26870D, BnaA03g27210D, BnaA03g27220D, BnaA03g29930D, BnaA03g30340D, BnaA03g31490D,
BnaA03g32090D, BnaA03g32100D, BNAA03G32540D, BnaA03g33950D, BnaA03g34140D, BnaA03g39840D, BnaA03g39850D, BnaA03g42630D, BnaA03g42810D, BnaA03g43160D, BnaA03g49880D, BnaA03g50210D, BnaA03g57840D, BnaA04g01620D, BnaA04g02720D, BnaA04g02730D, BnaA04g04420D, BnaA04g04570D, BnaA04g19410D, BnaA04g20270D, BnaA04g20610D, BnaA04g22110D, BnaA04g22120D, BnaA04g22250D, BnaA04g24580D,
BnaA04g26750D, BnaA05g01050D, BnaA05g01090D, BnaA05g02710D, BnaA05g04400D, BnaA05g04470D, BnaA05g05170D, BnaA05g06410D, BnaA05g06620D, BnaA05g06760D, BnaA05g06990D, BnaA05g09150D, BnaA05g09200D, BnaA05g12390D, BnaA05g16010D, BnaA05g20790D, BnaA05g21930D, BnaA05g22170D, BnaA05g22360D, BnaA05g23520D, BnaA05g23890D, BnaA05g29680D, BnaA05g30600D, BnaA05g31720D, BnaA05g32730D,
BnaA06g00860D, BnaA06g04730D, BnaA06g05290D, BnaA06g09170D, BnaA06g11530D, BnaA06g11540D, BnaA06g13810D, BnaA06g15540D, BnaA06g22360D, BnaA06g29710D, BnaA06g30530D, BnaA06g33180D, BnaA06g35500D, BnaA06g37690D, BnaA06g37700D, BnaA06g39510D, BnaA07g00690D, BnaA07g00700D, BnaA07g05790D, BnaA07g06760D, BnaA07g13950D, BnaA07g17520D, BnaA07g18510D, BnaA07g18520D, BnaA07g22210D,
BnaA07g26840D, BnaA07g30870D, BnaA07g31070D, BnaA07g31770D, BnaA07g32480D, BnaA07g33590D, BNAA07G36570D, BnaA07g37350D, BnaA07g37950D, BnaA08g01010D, BnaA08g02320D, BnaA08g08310D, BnaA08g15690D, BnaA08g18800D, BnaA08g19050D, BnaA08g28950D, BnaA08g29350D, BnaA09g00080D, BnaA09g03100D, BnaA09g04350D, BnaA09g10750D, BnaA09g19570D, BnaA09g21170D, BnaA09g21590D, BnaA09g21890D,
BnaA09g23680D, BnaA09g23690D, BnaA09g25500D, BNAA09G29880D, BnaA09g33750D, BnaA09g35580D, BnaA09g40060D, BnaA09g41110D, BnaA09g44370D, BnaA09g49410D, BnaA09g51890D, BnaA10g00450D, BnaA10g04310D, BNAA10G11660D, BnaA10g11760D, BnaA10g13060D, BnaA10g13820D, BnaA10g13870D, BnaA10g16020D, BnaA10g17710D, BnaA10g17720D, BnaA10g18180D, BNAA10G18860D, BnaA10g23250D, BnaA10g24180D,
BnaA10g24520D, BnaA10g26340D, BnaA10g29990D, BnaAnng01150D, BnaAnng02450D, BnaAnng05210D, BnaAnng05520D, BnaAnng10690D, BnaAnng11640D, BnaAnng12340D, BnaAnng13040D, BnaAnng13670D, BnaAnng18240D, BnaAnng18250D, BnaAnng21280D, BnaAnng23920D, BnaAnng24010D, BnaAnng26290D, BnaAnng34260D, BnaC01g00680D, BnaC01g01440D, BnaC01g01690D, BnaC01g03010D, BNAC01G04650D, BnaC01g04660D,
BnaC01g08450D, BnaC01g09060D, BnaC01g09070D, BnaC01g09810D, BnaC01g10000D, BnaC01g10100D, BnaC01g11450D, BnaC01g15660D, BnaC01g15920D, BnaC01g21340D, BnaC01g25770D, BnaC01g28180D, BnaC01g28830D, BnaC01g33310D, BnaC01g33500D, BnaC01g35940D, BnaC01g36280D, BnaC01g37480D, BnaC01g38440D, BnaC01g43940D, BnaC01g44900D, BnaC02g01400D, BnaC02g01670D, BnaC02g02520D, BnaC02g06130D,
BnaC02g07050D, BnaC02g08650D, BnaC02g11120D, BnaC02g16130D, BnaC02g17600D, BnaC02g22170D, BnaC02g23290D, BnaC02g34180D, BnaC02g35860D, BnaC02g42720D, BnaC02g43610D, BnaC02g45740D, BnaC03g01050D, BnaC03g03250D, BnaC03g03730D, BnaC03g06850D, BnaC03g15570D, BnaC03g19040D, BnaC03g19460D, BnaC03g20580D, BnaC03g20750D, BnaC03g21000D, BnaC03g21010D, BnaC03g21670D, BnaC03g21890D,
BnaC03g29340D, BnaC03g32210D, BnaC03g35150D, BnaC03g36650D, BnaC03g37380D, BnaC03g37390D, BnaC03g39340D, BnaC03g39470D, BnaC03g39590D, BnaC03g42930D, BnaC03g42940D, BnaC03g44530D, BnaC03g55230D, BnaC03g61380D, BnaC03g64860D, BnaC03g68420D, BnaC03g69900D, BnaC03g72100D, BnaC03g72160D, BnaC03g73000D, BnaC03g73740D, BnaC03g75790D, BnaC04g00590D, BnaC04g02550D, BnaC04g02750D,
BnaC04g04570D, BnaC04g04610D, BnaC04g06670D, BnaC04g07230D, BnaC04g07240D, BnaC04g07630D, BnaC04g10560D, BnaC04g11110D, BnaC04g15030D, BnaC04g15710D, BnaC04g23040D, BnaC04g23050D, BnaC04g23970D, BnaC04g24920D, BnaC04g25150D, BnaC04g26710D, BnaC04g38160D, BnaC04g41410D, BnaC04g43780D, BnaC04g44530D, BnaC04g44540D, BnaC04g45210D, BnaC04g46020D, BnaC04g48420D, BnaC04g48600D,
BnaC04g49810D, BnaC04g51630D, BnaC04g51810D, BnaC05g00510D, BnaC05g02030D, BnaC05g03140D, BnaC05g04530D, BnaC05g06780D, BnaC05g10590D, BNAC05G13390D, BnaC05g13400D, BnaC05g15540D, BnaC05g15550D, BnaC05g17150D, BnaC05g17420D, BnaC05g19070D, BnaC05g29830D, BnaC05g29840D, BnaC05g33480D, BnaC05g35140D, BnaC05g35610D, BnaC05g37220D, BnaC05g37580D, BnaC05g44010D, BnaC05g45060D,
BnaC05g45120D, BnaC05g45800D, BnaC05g50620D, BnaC06g03030D, BnaC06g03040D, BnaC06g04460D, BnaC06g04470D, BnaC06g06410D, BnaC06g14130D, BnaC06g16150D, BnaC06g17540D, BnaC06g21290D, BnaC06g21300D, BnaC06g22950D, BnaC06g26780D, BnaC06g34370D, BnaC06g39510D, BnaC07g00040D, BnaC07g08030D, BnaC07g08360D, BnaC07g11760D, BnaC07g16320D, BnaC07g20240D, BnaC07g23170D, BnaC07g26650D,
BnaC07g27020D, BnaC07g27040D, BnaC07g27740D, BnaC07g33730D, BnaC07g34000D, BnaC07g38790D, BnaC07g41450D, BnaC07g42240D, BnaC07g42690D, BnaC07g46250D, BnaC07g46830D, BnaC07g49810D, BnaC07g49820D, BnaC07g50000D, BnaC07g50110D, BnaC08g08470D, BnaC08g09910D, BnaC08g24500D, BnaC08g34930D, BnaC08g36920D, BnaC08g36960D, BnaC08g38140D, BnaC08g44820D, BnaC08g44990D, BnaC09g05040D,
BnaC09g20180D, BnaC09g23550D, BnaC09g23850D, BnaC09g24140D, BnaC09g28190D, BnaC09g29550D, BnaC09g31430D, BnaC09g32640D, BnaC09g33480D, BnaC09g35900D, BnaC09g36510D, BnaC09g38260D, BnaC09g38810D, BnaC09g39990D, BnaC09g41080D, BnaC09g41090D, BnaC09g42250D, BnaC09g48430D, BnaC09g48440D, BnaC09g48810D, BnaC09g50310D, BnaC09g52550D, BnaCnng00540D, BnaCnng02280D, BnaCnng02580D,
BnaCnng05080D, BnaCnng06700D, BnaCnng08430D, BnaCnng08710D, BnaCnng15600D, BnaCnng16300D, BnaCnng17720D, BNACNNG28080D, BnaCnng30020D, BnaCnng31720D, BnaCnng34100D, BnaCnng35310D, BnaCnng37450D, BnaCnng51520D, BnaCnng56880D, BnaCnng57150D, BnaCnng60520D, BnaCnng63080D, BnaCnng76740D, BnaCnng78680D

Regulon: BnaA03g43770D targets
